L-proline degradation into L-glutamate in Alsobacter soli

Class: Amino-acid degradation. Proteins placed by automatic annotation (unreviewed entries).

Sub-pathway: L-glutamate from L-proline
Step 2 of 2: L-glutamate gamma-semialdehyde dehydrogenase (EC 1.2.1.88); proline dehydrogenase (EC 1.5.5.2). Genes: SLNSH_05540 (A0A2T1HVZ9)
  L-glutamate 5-semialdehyde + NAD(+) + H2O = L-glutamate + NADH + 2 H(+) [RHEA:30235]
  L-proline + a quinone = (S)-1-pyrroline-5-carboxylate + a quinol + H(+) [RHEA:23784]
